Organism: Mycolicibacterium frederiksbergense. Proteins placed by automatic annotation (unreviewed entries).

Sub-pathway: succinyl-CoA from 2-oxoglutarate (dehydrogenase route)
Step 1 of 1: dihydrolipoyllysine-residue succinyltransferase (EC 2.3.1.61); oxoglutarate dehydrogenase (succinyl-transferring) (EC 1.2.4.2); 2-oxoglutarate decarboxylase (EC 4.1.1.71); 2-hydroxy-3-oxoadipate synthase (EC 2.2.1.5). Genes: EXE63_23215 (A0A6H0S796)
  N(6)-[(R)-dihydrolipoyl]-L-lysyl-[protein] + succinyl-CoA = N(6)-[(R)-S(8)-succinyldihydrolipoyl]-L-lysyl-[protein] + CoA [RHEA:15213]
  N(6)-[(R)-lipoyl]-L-lysyl-[protein] + 2-oxoglutarate + H(+) = N(6)-[(R)-S(8)-succinyldihydrolipoyl]-L-lysyl-[protein] + CO2 [RHEA:12188]
  2-oxoglutarate + H(+) = succinate semialdehyde + CO2 [RHEA:10524]
  glyoxylate + 2-oxoglutarate + H(+) = 2-hydroxy-3-oxoadipate + CO2 [RHEA:14341]

Sub-pathway: succinate from succinyl-CoA (ligase route)
Step 1 of 1: succinate--CoA ligase (ADP-forming) (EC 6.2.1.5); succinate--CoA ligase (GDP-forming) (EC 6.2.1.4). Genes: sucD (EXE63_21075, A0A6H0S7G6), sucC (EXE63_21070, A0A6H0S9U4)
  succinate + ATP + CoA = succinyl-CoA + ADP + phosphate [RHEA:17661]
  GTP + succinate + CoA = succinyl-CoA + GDP + phosphate [RHEA:22120]

Sub-pathway: fumarate from succinate (eukaryal route)
Step 1 of 1: succinate dehydrogenase (EC 1.3.5.1). Genes: EXE63_08235 (A0A6H0S0Z1)
  a quinone + succinate = fumarate + a quinol [RHEA:40523]

Sub-pathway: (S)-malate from fumarate
Step 1 of 1: fumarate hydratase (EC 4.2.1.2). Genes: fumC (EXE63_22355, A0A6H0SAH0)
  (S)-malate = fumarate + H2O [RHEA:12460]

Sub-pathway: oxaloacetate from (S)-malate (quinone route)
Step 1 of 1: malate dehydrogenase (quinone) (EC 1.1.5.4). Genes: mqo (EXE63_03225, A0A6H0S134), mqo (EXE63_27120, A0A6H0SCV9)
  (S)-malate + a quinone = a quinol + oxaloacetate [RHEA:46012]

Sub-pathway: isocitrate from oxaloacetate
Step 1 of 2: citrate synthase (unknown stereospecificity) (EC 2.3.3.16); citrate (Si)-synthase (EC 2.3.3.1). Genes: EXE63_20475 (A0A6H0S762)
  oxaloacetate + acetyl-CoA + H2O = citrate + CoA + H(+) [RHEA:16845]
Step 2 of 2: aconitate hydratase (EC 4.2.1.3); 2-methylisocitrate dehydratase (EC 4.2.1.99). Genes: acnA (EXE63_30470, A0A6H0SC29)
  citrate = D-threo-isocitrate [RHEA:10336]
  (2S,3R)-3-hydroxybutane-1,2,3-tricarboxylate = 2-methyl-cis-aconitate + H2O [RHEA:17941]

Not placed at a step:
Other members. Genes: EXE63_20455 (A0A6H0SAE0)

Pathway: tricarboxylic acid cycle (carbohydrate metabolism) in Mycolicibacterium frederiksbergense.
